# Benzoate degradation - Legionella longbeachae
KEGG pathway llo00362
Organism: Legionella longbeachae (Prokaryotes > Bacteria > other Gammaproteobacteria > Legionella)
The steps and any description are KEGG's general ones. This genome's genes are matched to them by orthology.
Class: Metabolism > Xenobiotics biodegradation and metabolism

Reactions
4-Hydroxy-2-oxopentanoate => Acetaldehyde + Pyruvate. Acetaldehyde + Pyruvate <=> 4-Hydroxy-2-oxopentanoate (R00750, EC 4.1.3.39). Catalysed by 4-hydroxy 2-oxovalerate aldolase: LLO_0366.
3-Oxoadipyl-CoA => Succinyl-CoA + Acetyl-CoA. Succinyl-CoA + Acetyl-CoA <=> CoA + 3-Oxoadipyl-CoA (R00829, EC 2.3.1.16). Catalysed by acetyl-CoA acyltransferase: fadA (LLO_2330).
3-Hydroxypimeloyl-CoA => 3-Oxopimeloyl-CoA. 3-Hydroxypimeloyl-CoA + NAD+ <=> 3-Oxopimeloyl-CoA + NADH + H+ (R05305, EC 1.1.1.35). Catalysed by 3-hydroxyacyl-CoA dehydrogenase / enoyl-CoA hydratase / 3-hydroxybutyryl-CoA epimerase: yfcX (LLO_1816); 3-hydroxyacyl-CoA dehydrogenase: fadB (LLO_2331).
3-Oxopimeloyl-CoA => Glutaryl-CoA. 3-Oxopimeloyl-CoA + CoA <=> Glutaryl-CoA + Acetyl-CoA (R05586, EC 2.3.1.16). Catalysed by acetyl-CoA acyltransferase: fadA.
Glutaryl-CoA => Crotonoyl-CoA. Glutaryl-CoA + Electron-transferring flavoprotein <=> Crotonoyl-CoA + Reduced electron-transferring flavoprotein + CO2 (R02488, EC 1.3.8.6). Catalysed by glutaryl-CoA dehydrogenase: gcdH (LLO_0637).
Crotonoyl-CoA => (S)-3-Hydroxybutanoyl-CoA. (S)-3-Hydroxybutanoyl-CoA <=> Crotonoyl-CoA + H2O (R03026, EC 4.2.1.17). Catalysed by 3-hydroxyacyl-CoA dehydrogenase / enoyl-CoA hydratase / 3-hydroxybutyryl-CoA epimerase: yfcX.
Acetoacetyl-CoA => Acetyl-CoA. 2 Acetyl-CoA <=> CoA + Acetoacetyl-CoA (R00238, EC 2.3.1.16, 2.3.1.9). Catalysed by acetyl-CoA C-acetyltransferase: atoB (LLO_1078), yfcY (LLO_1817); acetyl-CoA acyltransferase: fadA.
